Fatty acid beta-oxidation in Ventosimonas gracilis

Class: Lipid metabolism. Proteins placed by automatic annotation (unreviewed entries).

Member: 3-hydroxyacyl-CoA dehydrogenase (EC 1.1.1.35). Genes: fadB (AXE65_05060, A0A139SP64)
  a (3S)-3-hydroxyacyl-CoA + NAD(+) = a 3-oxoacyl-CoA + NADH + H(+) [RHEA:22432]
Other members. Genes: AXE65_03505 (A0A139SRU9)
